Organism: Caldanaerobacter subterraneus subsp. tengcongensis MB4. Proteins placed by automatic annotation (unreviewed entries).

Member: 3-oxoacyl-[acyl-carrier-protein] reductase (EC 1.1.1.100). Genes: FabG3 (TTE1472, Q8R9W0)
  a (3R)-hydroxyacyl-[ACP] + NADP(+) = a 3-oxoacyl-[ACP] + NADPH + H(+) [RHEA:17397]
Member: beta-ketoacyl-[acyl-carrier-protein] synthase I (EC 2.3.1.41); beta-ketoacyl-[acyl-carrier-protein] synthase II (EC 2.3.1.179). Genes: FabB (TTE1470, Q8R9W2)
  a fatty acyl-[ACP] + malonyl-[ACP] + H(+) = a 3-oxoacyl-[ACP] + holo-[ACP] + CO2 [RHEA:22836]
  (9Z)-hexadecenoyl-[ACP] + malonyl-[ACP] + H(+) = 3-oxo-(11Z)-octadecenoyl-[ACP] + holo-[ACP] + CO2 [RHEA:55040]

Pathway: fatty acid biosynthesis (lipid metabolism) in Caldanaerobacter subterraneus subsp. tengcongensis MB4.
